Spermidine biosynthesis in Urbifossiella limnaea

Class: Amine and polyamine biosynthesis. Proteins placed by automatic annotation (unreviewed entries).

Sub-pathway: spermidine from putrescine
Step 1 of 1: spermidine synthase (EC 2.5.1.16). Genes: speE_1 (ETAA1_06520, A0A517XMQ1)
  S-adenosyl 3-(methylsulfanyl)propylamine + putrescine = S-methyl-5'-thioadenosine + spermidine + H(+) [RHEA:12721]
